Pyridoxine 5'-phosphate biosynthesis in Flaviaesturariibacter aridisoli

Class: Cofactor biosynthesis. Proteins placed by automatic annotation (unreviewed entries).

Sub-pathway: pyridoxine 5'-phosphate from D-erythrose 4-phosphate
Step 3 of 5: phosphoserine transaminase (EC 2.6.1.52). Genes: serC (E0486_13260, A0A4R4DWR7)
  O-phospho-L-serine + 2-oxoglutarate = 3-phosphooxypyruvate + L-glutamate [RHEA:14329]
  4-(phosphooxy)-L-threonine + 2-oxoglutarate = (R)-3-hydroxy-2-oxo-4-phosphooxybutanoate + L-glutamate [RHEA:16573]
Step 5 of 5: pyridoxine 5'-phosphate synthase (EC 2.6.99.2). Genes: pdxJ (E0486_14525, A0A4R4DWC9)
  3-amino-2-oxopropyl phosphate + 1-deoxy-D-xylulose 5-phosphate = pyridoxine 5'-phosphate + phosphate + 2 H2O + H(+) [RHEA:15265]
